Citrate cycle (TCA cycle) in Mycobacterium attenuatum
Subsystem of 2341084.3 (emmamglass/ProbioticsAndWomensHealth), a genome-scale metabolic model of Mycobacterium attenuatum. It holds 13 reactions and 23 genes.
The model file names no subsystems; reactions are grouped by the subsystem or pathway that their identifiers have in BiGG, VMH, KEGG or MetaCyc, so a group may be only a fragment of its pathway.
Gene identifiers with a prefix, such as mkn:MKAN_20745, appear to be sequence matches in KEGG and can belong to other species.

- Succinate + Q <-> QH2 + Fumarate in the cytosol. Complex_II (EC 1.3.5.1), encoded by mkn:MKAN_20745 or mkn:MKAN_20755 or caba:SBC2_75270 or mkn:MKAN_20760 or mkn:MKAN_16810 or mmae:MMARE11_11620 or apr:Apre_0138 or mkn:MKAN_16805.
- L-Malate <-> H2O + Fumarate in the cytosol. Fumarate Hydratase (EC 4.2.1.2), encoded by mkn:MKAN_08025.
- ATP + CoA + Succinate <-> ADP + Phosphate + Succinyl-CoA in the cytosol. Succinate Thiokinase (EC 6.2.1.5), encoded by mkn:MKAN_08985 or mkn:MKAN_08980.
- Succinyl-CoA + Dihydrolipoamide-E <-> S-Succinyldihydrolipoamide-E + CoA in the cytosol. 2-oxoacid dehydrogenase family protein (EC 2.3.1.61), encoded by mkn:MKAN_03005.
- 3-Carboxy-1-hydroxypropyl-ThPP + Enzyme N6-(lipoyl)lysine <-> TPP + S-Succinyldihydrolipoamide-E in the cytosol. 2-oxoglutarate dehydrogenase E1 component, putative / oxoglutarate decarboxylase, putative / alpha-ketoglutaric dehydrogenase, putative (EC 1.2.4.2), encoded by gob:Gobs_4170.
- 2-Oxoglutarate + TPP + H+ -> 3-Carboxy-1-hydroxypropyl-ThPP + CO2 in the cytosol. 2-Oxoglutarate Dehydrogenase E1 Component, Putative / Oxoglutarate Decarboxylase, Putative / Alpha-Ketoglutaric Dehydrogenase, Putative (EC 1.2.4.2), encoded by gob:Gobs_4170.
- ATP + Pyruvate + H2CO3 -> ADP + Phosphate + Oxaloacetate + H+ in the cytosol. Pyruvic Carboxylase (EC 6.4.1.1), encoded by mkn:MKAN_23730.
- H2O + Acetyl-CoA + Oxaloacetate -> CoA + H+ + Citrate in the cytosol. Citrate Synthase (EC 2.3.3.1, 2.3.3.16, 2.3.3.3), encoded by mkn:MKAN_09395 or mkn:MKAN_22020 or mkn:MKAN_09405.
- Citrate <-> H2O + cis-Aconitate in the cytosol. Aconitate Hydratase (EC 4.2.1.3, 4.2.1.4), encoded by mkn:MKAN_27190 or hyf:DTO96_101282.
- cis-Aconitate + H2O <-> Isocitrate in the cytosol. Aconitate Hydratase, Cytoplasmic, Putative / Citrate Hydro-Lyase/Aconitase, Putative (EC 4.2.1.3), encoded by mkn:MKAN_27190 or hyf:DTO96_101282.
- Isocitrate + NADP <-> NADPH + H+ + Oxalosuccinate in the cytosol. Isocitrate:Nadp+ Oxidoreductase (EC 1.1.1.42), encoded by mkn:MKAN_12150 or mkn:MKAN_20610 or mkn:MKAN_15310.
- Oxalosuccinate + H+ -> CO2 + 2-Oxoglutarate in the cytosol. IDH (ambiguous) (EC 1.1.1.42, 4.1.1.-), encoded by mkn:MKAN_12150 or mkn:MKAN_20610 or mkn:MKAN_15310.
- NAD + L-Malate <-> NADH + Oxaloacetate + H+ in the cytosol. Malate Dehydrogenase (Nad) (EC 1.1.1.299, 1.1.1.37), encoded by mkn:MKAN_06865.